GMP biosynthesis via salvage pathway in Celeribacter persicus

Class: Purine metabolism. Proteins placed by automatic annotation (unreviewed entries).

Sub-pathway: GMP from guanine
Step 1 of 1: hypoxanthine phosphoribosyltransferase (EC 2.4.2.8); xanthine phosphoribosyltransferase (EC 2.4.2.22). Genes: gpt (C8N42_11334, A0A2T5HBG8)
  GMP + diphosphate = guanine + 5-phospho-alpha-D-ribose 1-diphosphate [RHEA:25424]
  IMP + diphosphate = hypoxanthine + 5-phospho-alpha-D-ribose 1-diphosphate [RHEA:17973]
  XMP + diphosphate = xanthine + 5-phospho-alpha-D-ribose 1-diphosphate [RHEA:10800]
